# Lysine biosynthesis - Actinomyces gaoshouyii
KEGG pathway actp00300
Organism: Actinomyces gaoshouyii (Prokaryotes > Bacteria > Actinomycetota > Actinomyces)
Genes are placed on KEGG's reference pathway by orthology. The organism may not use every step.
Class: Metabolism > Amino acid metabolism

Lysine biosynthesis, DAP dehydrogenase pathway, aspartate => lysine (module M00526, complete in this genome):
1. L-Aspartate => 4-Phospho-L-aspartate. ATP + L-Aspartate <=> ADP + 4-Phospho-L-aspartate (R00480, EC 2.7.2.4). Catalysed by aspartate kinase: B6G06_09585.
2. 4-Phospho-L-aspartate => L-Aspartate 4-semialdehyde. L-Aspartate 4-semialdehyde + Orthophosphate + NADP+ <=> 4-Phospho-L-aspartate + NADPH + H+ (R02291, EC 1.2.1.11). Catalysed by aspartate-semialdehyde dehydrogenase: B6G06_09580.
3. L-Aspartate 4-semialdehyde => (2S,4S)-4-Hydroxy-2,3,4,5-tetrahydrodipicolinate. L-Aspartate 4-semialdehyde + Pyruvate <=> (2S,4S)-4-Hydroxy-2,3,4,5-tetrahydrodipicolinate + H2O (R10147, EC 4.3.3.7). Catalysed by 4-hydroxy-tetrahydrodipicolinate synthase: B6G06_02805, B6G06_05750.
4. (2S,4S)-4-Hydroxy-2,3,4,5-tetrahydrodipicolinate => 2,3,4,5-Tetrahydrodipicolinate. 2,3,4,5-Tetrahydrodipicolinate + NAD+ + H2O <=> (2S,4S)-4-Hydroxy-2,3,4,5-tetrahydrodipicolinate + NADH + H+ (R04198, EC 1.17.1.8). Catalysed by 4-hydroxy-tetrahydrodipicolinate reductase: B6G06_05765. Alternatively: 2,3,4,5-Tetrahydrodipicolinate + NADP+ + H2O <=> (2S,4S)-4-Hydroxy-2,3,4,5-tetrahydrodipicolinate + NADPH + H+ (R04199, EC 1.17.1.8). Catalysed by 4-hydroxy-tetrahydrodipicolinate reductase: B6G06_05765.
5. 2,3,4,5-Tetrahydrodipicolinate => L-2-Amino-6-oxoheptanedioate. L-2-Amino-6-oxoheptanedioate <=> 2,3,4,5-Tetrahydrodipicolinate + H2O (R04336). Non-enzymatic.
6. L-2-Amino-6-oxoheptanedioate <=> meso-2,6-Diaminoheptanedioate. meso-2,6-Diaminoheptanedioate + NADP+ + H2O <=> L-2-Amino-6-oxoheptanedioate + Ammonia + NADPH + H+ (R02755, EC 1.4.1.16). Catalysed by diaminopimelate dehydrogenase: B6G06_01355.
7. meso-2,6-Diaminoheptanedioate => L-Lysine. meso-2,6-Diaminoheptanedioate <=> L-Lysine + CO2 (R00451, EC 4.1.1.20). Catalysed by diaminopimelate decarboxylase: B6G06_02060.

Lysine biosynthesis, succinyl-DAP pathway, aspartate => lysine (module M00016, partly present):
1. L-Aspartate => 4-Phospho-L-aspartate. Reaction R00480 (B6G06_09585), as in step 1 of module M00526.
2. 4-Phospho-L-aspartate => L-Aspartate 4-semialdehyde. Reaction R02291 (B6G06_09580), as in step 2 of module M00526.
3. L-Aspartate 4-semialdehyde => (2S,4S)-4-Hydroxy-2,3,4,5-tetrahydrodipicolinate. Reaction R10147 (B6G06_02805, B6G06_05750), as in step 3 of module M00526.
4. (2S,4S)-4-Hydroxy-2,3,4,5-tetrahydrodipicolinate => 2,3,4,5-Tetrahydrodipicolinate. Reaction R04198 (B6G06_05765), as in step 4 of module M00526. Alternatively: Reaction R04199 (B6G06_05765), as in step 4 of module M00526.
5. 2,3,4,5-Tetrahydrodipicolinate => N-Succinyl-2-L-amino-6-oxoheptanedioate. Succinyl-CoA + 2,3,4,5-Tetrahydrodipicolinate + H2O <=> CoA + N-Succinyl-2-L-amino-6-oxoheptanedioate (R04365, EC 2.3.1.117). Catalysed by 2,3,4,5-tetrahydropyridine-2,6-dicarboxylate N-succinyltransferase: B6G06_01495.
6. N-Succinyl-2-L-amino-6-oxoheptanedioate <=> N-Succinyl-LL-2,6-diaminoheptanedioate. N-Succinyl-LL-2,6-diaminoheptanedioate + 2-Oxoglutarate <=> N-Succinyl-2-L-amino-6-oxoheptanedioate + L-Glutamate (R04475, EC 2.6.1.17). Catalysed by acetylornithine/N-succinyldiaminopimelate aminotransferase: argD (B6G06_03580).
7. N-Succinyl-LL-2,6-diaminoheptanedioate => LL-2,6-Diaminoheptanedioate. Reaction R02734. No gene is listed for this step.
8. LL-2,6-Diaminoheptanedioate <=> meso-2,6-Diaminoheptanedioate (R02735, EC 5.1.1.7). Catalysed by diaminopimelate epimerase: B6G06_03120.
9. meso-2,6-Diaminoheptanedioate => L-Lysine. Reaction R00451 (B6G06_02060), as in step 7 of module M00526.

Further reactions:
- 2-Oxoadipate <=> L-2-Aminoadipate. L-2-Aminoadipate + 2-Oxoglutarate <=> 2-Oxoadipate + L-Glutamate (R01939, EC 2.6.1.39). Catalysed by 2-aminoadipate transaminase: B6G06_09940.
- meso-2,6-Diaminoheptanedioate => UDP-N-acetylmuramoyl-L-alanyl-gamma-D-glutamyl-meso-2,6-diaminopimelate. ATP + UDP-N-acetylmuramoyl-L-alanyl-D-glutamate + meso-2,6-Diaminoheptanedioate <=> ADP + Orthophosphate + UDP-N-acetylmuramoyl-L-alanyl-gamma-D-glutamyl-meso-2,6-diaminopimelate (R02788, EC 6.3.2.13). Catalysed by UDP-N-acetylmuramoyl-L-alanyl-D-glutamate--2,6-diaminopimelate ligase: B6G06_05690.
- UDP-N-acetylmuramoyl-L-alanyl-gamma-D-glutamyl-meso-2,6-diaminopimelate => UDP-N-acetylmuramoyl-L-alanyl-D-glutamyl-6-carboxy-L-lysyl-D-alanyl-D-alanine. ATP + UDP-N-acetylmuramoyl-L-alanyl-gamma-D-glutamyl-meso-2,6-diaminopimelate + D-Alanyl-D-alanine <=> ADP + Orthophosphate + UDP-N-acetylmuramoyl-L-alanyl-D-glutamyl-6-carboxy-L-lysyl-D-alanyl-D-alanine (R04617, EC 6.3.2.10). Catalysed by UDP-N-acetylmuramoyl-tripeptide--D-alanyl-D-alanine ligase: B6G06_05685.
- L-Homoserine <=> L-Aspartate 4-semialdehyde. L-Homoserine + NAD+ <=> L-Aspartate 4-semialdehyde + NADH + H+ (R01773, EC 1.1.1.3). Catalysed by homoserine dehydrogenase: B6G06_02065.
- L-Homoserine <=> L-Aspartate 4-semialdehyde. L-Homoserine + NADP+ <=> L-Aspartate 4-semialdehyde + NADPH + H+ (R01775, EC 1.1.1.3). Catalysed by homoserine dehydrogenase: B6G06_02065.

Modules complete in this genome:
- Lysine biosynthesis, DAP dehydrogenase pathway, aspartate => lysine (M00526)
